Organism: Pseudochrobactrum asaccharolyticum. Proteins placed by automatic annotation (unreviewed entries).

Sub-pathway: phosphatidylethanolamine from CDP-diacylglycerol
Step 2 of 2: phosphatidylserine decarboxylase (EC 4.1.1.65). Genes: psd (DFR47_101406, A0A366E9P1)
  a 1,2-diacyl-sn-glycero-3-phospho-L-serine + H(+) = a 1,2-diacyl-sn-glycero-3-phosphoethanolamine + CO2 [RHEA:20828]

Pathway: phosphatidylethanolamine biosynthesis (phospholipid metabolism) in Pseudochrobactrum asaccharolyticum.
